Pathway: Alanine, aspartate and glutamate metabolism - Azospirillum thermophilum
KEGG pathway azz00250
Organism: Azospirillum thermophilum (Prokaryotes > Bacteria > Alphaproteobacteria > Azospirillum)
Derived from the reference map by orthology, which does not show that the pathway is active here.
Class: Metabolism > Amino acid metabolism

[GABA (gamma-Aminobutyrate) shunt (module M00027, partly present)]
1. L-Glutamate => 4-Aminobutanoate. Reaction R00261. No gene is listed for this step.
2. 4-Aminobutanoate <=> Succinate semialdehyde. 4-Aminobutanoate + 2-Oxoglutarate <=> Succinate semialdehyde + L-Glutamate (R01648, EC 2.6.1.19). Catalysed by 4-aminobutyrate aminotransferase / (S)-3-amino-2-methylpropionate transaminase / 5-aminovalerate transaminase: gabT (DEW08_22760). Alternatively: 4-Aminobutanoate + Pyruvate <=> Succinate semialdehyde + L-Alanine (R10178, EC 2.6.1.96). Catalysed by 4-aminobutyrate---pyruvate transaminase: DEW08_09030.
3. Succinate semialdehyde => Succinate. Succinate semialdehyde + NAD+ + H2O <=> Succinate + NADH + H+ (R00713, EC 1.2.1.16). Catalysed by succinate-semialdehyde dehydrogenase / glutarate-semialdehyde dehydrogenase: DEW08_22755. Alternatively: Succinate semialdehyde + NADP+ + H2O <=> Succinate + NADPH + H+ (R00714, EC 1.2.1.16, 1.2.1.79). Catalysed by succinate-semialdehyde dehydrogenase / glutarate-semialdehyde dehydrogenase: DEW08_22755.

[Further reactions]
  L-Glutamate <=> Ammonia + 2-Oxoglutarate. L-Glutamate + NAD+ + H2O <=> 2-Oxoglutarate + Ammonia + NADH + H+ (R00243, EC 1.4.1.2). Catalysed by glutamate dehydrogenase: DEW08_26465.
  L-Glutamate <=> Ammonia + 2-Oxoglutarate. L-Glutamate + NADP+ + H2O <=> 2-Oxoglutarate + Ammonia + NADPH + H+ (R00248, EC 1.4.1.13). Catalysed by glutamate synthase (NADPH) small chain: DEW08_07990.
  L-Glutamine + 2-Oxoglutarate => L-Glutamate. 2 L-Glutamate + NADP+ <=> L-Glutamine + 2-Oxoglutarate + NADPH + H+ (R00114, EC 1.4.1.13). Catalysed by glutamate synthase (NADPH) small chain: DEW08_07990.
  L-Glutamate => L-Glutamine. ATP + L-Glutamate + Ammonia <=> ADP + Orthophosphate + L-Glutamine (R00253, EC 6.3.1.2). Catalysed by glutamine synthetase: DEW08_22260.
  L-Glutamine => Ammonia + L-Glutamate. L-Glutamine + H2O <=> L-Glutamate + Ammonia (R00256, EC 3.5.1.2, 6.3.5.5). Catalysed by carbamoyl-phosphate synthase large subunit: DEW08_16260; phosphoribosylformylglycinamidine synthase subunit PurQ / glutaminase: DEW08_15065.
  L-Glutamine => Carbamoyl phosphate. 2 ATP + L-Glutamine + HCO3- + H2O <=> 2 ADP + Orthophosphate + L-Glutamate + Carbamoyl phosphate (R00575, EC 6.3.5.5). Catalysed by carbamoyl-phosphate synthase large subunit: DEW08_16260.
  L-Glutamine => D-Glucosamine 6-phosphate. L-Glutamine + D-Fructose 6-phosphate <=> L-Glutamate + D-Glucosamine 6-phosphate (R00768, EC 2.6.1.16). Catalysed by glutamine---fructose-6-phosphate transaminase (isomerizing): glmS (DEW08_03130), DEW08_26120.
  L-Glutamine => 5-Phosphoribosylamine. 5-Phosphoribosylamine + Diphosphate + L-Glutamate <=> L-Glutamine + 5-Phospho-alpha-D-ribose 1-diphosphate + H2O (R01072, EC 2.4.2.14). Catalysed by amidophosphoribosyltransferase: DEW08_13860.
  (S)-1-Pyrroline-5-carboxylate <=> L-Glutamate. (S)-1-Pyrroline-5-carboxylate + NAD+ + 2 H2O <=> L-Glutamate + NADH + H+ (R00707, EC 1.2.1.88). Catalysed by RHH-type transcriptional regulator, proline utilization regulon repressor / proline dehydrogenase / delta 1-pyrroline-5-carboxylate dehydrogenase: putA (DEW08_26270).
  (S)-1-Pyrroline-5-carboxylate <=> L-Glutamate. (S)-1-Pyrroline-5-carboxylate + NADP+ + 2 H2O <=> L-Glutamate + NADPH + H+ (R00708, EC 1.2.1.88). Catalysed by RHH-type transcriptional regulator, proline utilization regulon repressor / proline dehydrogenase / delta 1-pyrroline-5-carboxylate dehydrogenase: putA.
  Pyruvate => L-Alanine. L-Alanine + NAD+ + H2O <=> Pyruvate + Ammonia + NADH + H+ (R00396, EC 1.4.1.1). Catalysed by alanine dehydrogenase: ald (DEW08_29330).
  L-Aspartate <=> Oxaloacetate. L-Aspartate + 2-Oxoglutarate <=> Oxaloacetate + L-Glutamate (R00355, EC 2.6.1.1). Catalysed by aspartate aminotransferase: DEW08_16340.
  L-Asparagine => L-Aspartate. L-Asparagine + H2O <=> L-Aspartate + Ammonia (R00485, EC 3.5.1.1). Catalysed by L-asparaginase / beta-aspartyl-peptidase: DEW08_19955.
  L-Aspartate <=> L-Asparagine. ATP + L-Aspartate + L-Glutamine + H2O <=> AMP + Diphosphate + L-Asparagine + L-Glutamate (R00578, EC 6.3.5.4). Catalysed by asparagine synthase (glutamine-hydrolysing): asnB (DEW08_19775), DEW08_19925, DEW08_22090, asnB (DEW08_22635).
  L-Aspartate => N6-(1,2-Dicarboxyethyl)-AMP. GTP + IMP + L-Aspartate <=> GDP + Orthophosphate + N6-(1,2-Dicarboxyethyl)-AMP (R01135, EC 6.3.4.4). Catalysed by adenylosuccinate synthase: DEW08_23875.
  N6-(1,2-Dicarboxyethyl)-AMP => Fumarate. N6-(1,2-Dicarboxyethyl)-AMP <=> Fumarate + AMP (R01083, EC 4.3.2.2). Catalysed by adenylosuccinate lyase: DEW08_15000.
  L-Aspartate => N-Carbamoyl-L-aspartate. Carbamoyl phosphate + L-Aspartate <=> Orthophosphate + N-Carbamoyl-L-aspartate (R01397, EC 2.1.3.2). Catalysed by aspartate carbamoyltransferase catalytic subunit: pyrB (DEW08_14415).
  L-Aspartate => N-(L-Arginino)succinate. ATP + L-Citrulline + L-Aspartate <=> AMP + Diphosphate + N-(L-Arginino)succinate (R01954, EC 6.3.4.5). Catalysed by argininosuccinate synthase: DEW08_17825.
  N-(L-Arginino)succinate => Fumarate. N-(L-Arginino)succinate <=> Fumarate + L-Arginine (R01086, EC 4.3.2.1). Catalysed by argininosuccinate lyase: argH (DEW08_23325).
